A KEGG organism pathway
Organism: Janibacter sp. YB324 (Prokaryotes > Bacteria > Actinomycetota > Janibacter)
The steps and any description are KEGG's general ones. This genome's genes are matched to them by orthology.
Only part of this genome's gene assignments is listed here.

Reactions:
- Toluene => o-Cresol. Toluene + Oxygen + NADH + H+ <=> o-Cresol + NAD+ + H2O (R03560, EC 1.14.13.243). Catalysed by phenol/toluene 2-monooxygenase (NADH) P3/A3: H7A72_00070; phenol/toluene 2-monooxygenase (NADH) P1/A1: H7A72_00060; phenol/toluene 2-monooxygenase (NADH) P2/A2: H7A72_00065; phenol/toluene 2-monooxygenase (NADH) P5/A5: H7A72_00080.
- o-Cresol => 2,3-Dihydroxytoluene. o-Cresol + Oxygen + NADH + H+ <=> 2,3-Dihydroxytoluene + NAD+ + H2O (R03608, EC 1.14.13.243). Catalysed by phenol/toluene 2-monooxygenase (NADH) P3/A3: H7A72_00070; phenol/toluene 2-monooxygenase (NADH) P1/A1: H7A72_00060; phenol/toluene 2-monooxygenase (NADH) P2/A2: H7A72_00065; phenol/toluene 2-monooxygenase (NADH) P5/A5: H7A72_00080.
- 3-Chloro-2-methyldienelactone => 3-Chloro-2-methylmaleylacetate. 3-Chloro-2-methyldienelactone + H2O <=> 3-Chloro-2-methylmaleylacetate (R09220, EC 3.1.1.45). Catalysed by carboxymethylenebutenolidase: H7A72_14710.
- 2-Chloro-5-methyl-cis-dienelactone => 2-Chloro-5-methylmaleylacetate. 2-Chloro-5-methyl-cis-dienelactone + H2O <=> 2-Chloro-5-methylmaleylacetate (R09222, EC 3.1.1.45). Catalysed by carboxymethylenebutenolidase: H7A72_14710.

Name of this pathway: Toluene degradation - Janibacter sp. YB324
KEGG pathway jay00623
Class: Metabolism > Xenobiotics biodegradation and metabolism
